EMBL GEMs Thermosyntropha lipolytica DSM 11003: Glycine and Serine Metabolism
Organism: Thermosyntropha lipolytica DSM 11003
7 reactions and 8 genes.
The model file names no subsystems; reactions are grouped by the subsystem or pathway that their identifiers have in BiGG, VMH, KEGG or MetaCyc, so a group may be only a fragment of its pathway.

1. Alanine glyoxylate aminotransferase  irreversible (AGTi), EC 2.6.1.44
   L-Alanine + Glyoxylate ⇌ Glycine + Pyruvate  (cytosol)
   Genes: WP_073093313.1

2. Glycine hydroxymethyltransferase, reversible (GHMT2r), EC 2.1.2.1
   L-Serine + 5,6,7,8-Tetrahydrofolate ⇌ Glycine + H2O + 5,10-Methylenetetrahydrofolate  (cytosol)
   Genes: WP_073090964.1

3. Glycerate kinase (GLYCK2), EC 2.7.1.31
   ATP + (R)-Glycerate → D-Glycerate 2-phosphate + ADP + H+  (cytosol)

4. Phosphoglycerate dehydrogenase (PGCD), EC 1.1.1.95
   3-Phospho-D-glycerate + Nicotinamide adenine dinucleotide → 3-Phosphohydroxypyruvate + H+ + Nicotinamide adenine dinucleotide - reduced  (cytosol)
   Genes: WP_073089534.1 or WP_073093314.1

5. Phosphoserine transaminase (PSERT), EC 2.6.1.52
   3-Phosphohydroxypyruvate + L-Glutamate → 2-Oxoglutarate + O-Phospho-L-serine  (cytosol)
   Genes: WP_073089536.1

6. Phosphoserine phosphatase (L-serine) (PSP_L), EC 3.1.3.3
   H2O + O-Phospho-L-serine → Phosphate + L-Serine  (cytosol)
   Genes: WP_073089286.1

7. L-serine deaminase (SERD_L), EC 4.3.1.19
   L-Serine → Ammonium + Pyruvate  (cytosol)
   Genes: WP_073088872.1 and WP_073088874.1